Organism: Coprothermobacter proteolyticus DSM 5265, genome GCF_000020945.1 (Other_Bacteria); 3 of 12 orthologous groups of one pathway present.

- RlmH, 23S rRNA pseudoU1915 N3-methylase RlmH (COG1576; EC 2.1.1.177): COPRO5265_RS06030 (WP_012543729.1, 139 aa)
  pseudouridine(1915) in 23S rRNA + S-adenosyl-L-methionine = N(3)-methylpseudouridine(1915) in 23S rRNA + S-adenosyl-L-homocysteine + H(+)
- RluA, 23S rRNA- or tRNA-specific pseudouridine synthase RluA (COG0564; EC 5.4.99.28;EC 5.4.99.29): COPRO5265_RS03190 (WP_012544445.1, 315 aa)
  uridine(32) in tRNA = pseudouridine(32) in tRNA; uridine(746) in 23S rRNA = pseudouridine(746) in 23S rRNA
- YhaM, 23S rRNA maturation 3'-5' exoribonuclease YhaM (COG3481): COPRO5265_RS01725 (WP_012543470.1, 322 aa)
Not found in this genome: RlmE (COG0293), RlmF (COG3129), RlmJ (COG2961), RlmK (COG1092), RlmL (COG0116), RlmM (COG2933), RlmN (COG0820), RlhA (COG0826), MrnC (COG1939)

Pathway or system: 23S rRNA modification.
